Organism: Natranaerobius thermophilus JWNM-WN-LF, genome GCF_000020005.1 (Clostridia); 35 of 67 orthologous groups of one pathway present.

- DusA, tRNA-dihydrouridine synthase (COG0042; EC 1.3.1.91): NTHER_RS00620 (WP_083762838.1, 337 aa)
- MiaA, tRNA A37 N6-isopentenylltransferase MiaA (COG0324; EC 2.5.1.75): NTHER_RS07580 (WP_012447953.1, 332 aa)
- MiaB, tRNA A37 methylthiotransferase MiaB (COG0621; EC 2.8.4.3): NTHER_RS06005 (WP_012447645.1, 446 aa), NTHER_RS07425 (WP_012447922.1, 444 aa), NTHER_RS07565 (WP_012447950.1, 451 aa), NTHER_RS09115 (WP_012448246.1, 451 aa)
- TsaB, tRNA A37 threonylcarbamoyladenosine modification protein TsaB (COG1214): NTHER_RS02145 (WP_012446883.1, 236 aa)
- TsaC, tRNA A37 threonylcarbamoyladenosine synthetase subunit TsaC/SUA5/YrdC (COG0009; EC 2.7.7.87): NTHER_RS14440 (WP_012449241.1, 367 aa)
- TsaD, tRNA A37 threonylcarbamoyltransferase TsaD (COG0533; EC 2.3.1.234): NTHER_RS02155 (WP_012446885.1, 344 aa), NTHER_RS08590 (WP_041367026.1, 326 aa)
- TsaE, tRNA A37 threonylcarbamoyladenosine biosynthesis protein TsaE (COG0802): NTHER_RS02140 (WP_012446882.1, 160 aa)
- Bud32, tRNA A37 threonylcarbamoyltransferase component Bud32 (COG3642): NTHER_RS01850 (WP_012446824.1, 234 aa)
- TrmD, tRNA G37 N-methylase TrmD (COG0336; EC 2.1.1.228): NTHER_RS06945 (WP_012447830.1, 256 aa)
- MnmA, tRNA U34 2-thiouridine synthase MnmA/TrmU, contains the PP-loop ATPase domain (COG0482; EC 2.8.1.13): NTHER_RS09005 (WP_238526093.1, 366 aa)
- MnmE, tRNA U34 5-carboxymethylaminomethyl modifying GTPase MnmE/TrmE (COG0486): NTHER_RS14800 (WP_012449308.1, 458 aa)
- MnmG, tRNA U34 5-carboxymethylaminomethyl modifying enzyme MnmG/GidA (COG0445): NTHER_RS06375 (WP_012447715.1, 422 aa), NTHER_RS14795 (WP_012449307.1, 644 aa)
- PcnB, tRNA nucleotidyltransferase/poly(A) polymerase (COG0617; EC 2.7.7.72): NTHER_RS08355 (WP_012448096.1, 890 aa), NTHER_RS11960 (WP_012448772.1, 460 aa)
- QueA, S-adenosylmethionine:tRNA-ribosyltransferase-isomerase (queuine synthetase) (COG0809; EC 2.4.99.17): NTHER_RS09045 (WP_012448232.1, 343 aa)
- QueG, Epoxyqueuosine reductase QueG (queuosine biosynthesis) (COG1600; EC 1.17.99.6): NTHER_RS01490 (WP_012446757.1, 238 aa), NTHER_RS02615 (WP_012446976.1, 404 aa)
- Gcd14, tRNA A58 N-methylase Trm61 (COG2519; EC 2.1.1.220): NTHER_RS00860 (WP_012446643.1, 190 aa), NTHER_RS06205 (WP_012447682.1, 267 aa)
- SpoU, tRNA G18 (ribose-2'-O)-methylase SpoU (COG0566; EC 2.1.1.34): NTHER_RS00970 (WP_012446664.1, 247 aa), NTHER_RS09185 (WP_083762761.1, 278 aa)
- TadA, tRNA(Arg) A34 adenosine deaminase TadA (COG0590; EC 3.5.4.33): NTHER_RS00110 (WP_012446504.1, 158 aa)
- RluF, tRNA(Tyr)-35 pseudouridylate synthase RluF (COG1187): NTHER_RS08300 (WP_012448085.1, 238 aa)
- Tgt, Queuine/archaeosine tRNA-ribosyltransferase (COG0343; EC 2.4.2.29): NTHER_RS09035 (WP_012448230.1, 370 aa)
- TilS, tRNA(Ile)-lysidine synthase TilS/MesJ or tRNA-C32 2-thiocytidine synthase TtcA (COG0037; EC 6.3.4.19;EC 2.8.1.-): NTHER_RS00450 (WP_012446569.1, 509 aa), NTHER_RS02215 (WP_012446897.1, 313 aa)
- TmcAL, tRNA(Met) C34-N4-acetylcytidine synthase TmcAL (COG1323; EC 6.3.4.-): NTHER_RS06850 (WP_012447811.1, 395 aa)
- Trm4, tRNA-C34 or C48 C5-methylase Trm4/Trm9 (COG0144; EC:2.1.1.229;EC 2.1.1.-): NTHER_RS06770 (WP_012447795.1, 462 aa)
- TrmA, tRNA/tmRNA/rRNA uracil-C5-methylase, TrmA/RlmC/RlmD family (COG2265; EC 2.1.1.35;EC 2.1.1.189;EC 2.1.1.190): NTHER_RS02475 (WP_012446950.1, 454 aa)
- TrmFO, Folate-dependent tRNA-U54 methylase TrmFO/GidA (COG1206; EC 2.1.1.74): NTHER_RS06995 (WP_012447840.1, 433 aa)
- CmoB, tRNA-U34 carboxymethyltransferase CmoB (COG0500; EC 2.5.1.-): NTHER_RS03110 (WP_012447072.1, 422 aa)
- CmoM, tRNA-U34 5-carboxymethoxyuridine methylase CmoM (COG2227; EC:2.1.1.-): NTHER_RS03530 (WP_012447154.1, 233 aa), NTHER_RS11015 (WP_012448588.1, 250 aa), NTHER_RS11515 (WP_012448684.1, 208 aa), NTHER_RS11590 (WP_158438273.1, 263 aa)
- TapT, tRNA-U47 aminocarboxypropyltransferase TapT (COG1187; EC:2.5.1.25): NTHER_RS08300 (WP_012448085.1, 238 aa)
- TrmK, tRNA-A22 N1-methylase (COG2384; EC 2.1.1.217): NTHER_RS06165 (WP_012447674.1, 238 aa)
- TrmL, tRNA(Leu) C34 or U34 (ribose-2'-O)-methylase TrmL, contains SPOUT domain (COG0219; EC 2.1.1.207): NTHER_RS02850 (WP_238526106.1, 167 aa)
- TrmR, tRNA 5-hydroxyU34 O-methylase TrmR/YrrM (COG4122; EC 2.1.1.-): NTHER_RS01530 (WP_012446765.1, 207 aa)
- Trm14, tRNA-G6 N2-methylase Trm14 (COG0116; EC 2.1.1.256): NTHER_RS01570 (WP_012446773.1, 379 aa)
- TruA, tRNA-U38,U39,U40 pseudouridine synthase TruA (COG0101; EC 5.4.99.12): NTHER_RS01265 (WP_012446716.1, 253 aa)
- TruB, tRNA-U55 pseudouridine synthase TruB (COG0130; EC 5.4.99.25): NTHER_RS07325 (WP_012447904.1, 299 aa)
- Tyw1, Wyosine [tRNA(Phe)-imidazoG37] synthetase (COG0731; EC 4.1.3.44): NTHER_RS06200 (WP_012447681.1, 237 aa), NTHER_RS12255 (WP_012448829.1, 328 aa)
Not found in this genome: MiaE (COG4445), TcdA (COG1179), Pcc1 (COG2892), Trm11 (COG1041), TrmB (COG0220), MnmC (COG4121), QueC (COG0603), QueD (COG0720), QueE (COG0602), QueFC (COG0780), CCA1 (COG1746), Cgi121 (COG1617), Pus10 (COG1258), SEN2 (COG1676), SelU (COG2603), Tan1 (COG1818), Thg1 (COG4021), TiaS (COG1571), TmcA (COG1444), Trl1 (COG5324), Trm5 (COG2520), Trm7 (COG0293), TrmJ (COG0565), Dcm (COG0270), TrmN6 (COG4123), TrmO (COG1720), TrmY (COG1901), Trm1 (COG1867), Trm10 (COG2419), TruD (COG0585), Tyw3 (COG1590),  (COG2117)

Pathway or system: tRNA modification.
